MapMan bin: Nucleotide metabolism > purines > GMP biosynthesis > GMP synthetase (GMPS)
Species: Beta vulgaris subsp. vulgaris
Database: MapMan bin assignment (MapMan store resource 534)
Identifier: 6.1.2.3
Parent bin: Nucleotide metabolism > purines > GMP biosynthesis

Genes assigned to this bin (1):
- bv2_028470_auqs
